Organism: Holzapfeliella floricola DSM 23037 = JCM 16512. Proteins placed by automatic annotation (unreviewed entries).

Other members. Genes: FC86_GL000709 (A0A0R2DJG8)

Pathway: L-methionine biosynthesis via salvage pathway (amino-acid biosynthesis) in Holzapfeliella floricola DSM 23037 = JCM 16512.
